EMBL GEMs Prevotella scopos JCM 17725 W2052: Glycine, serine, alanine, and threonine metabolism
Organism: Prevotella scopos JCM 17725 W2052
3 reactions and 2 genes.
The model file names no subsystems; reactions are grouped by the subsystem or pathway that their identifiers have in BiGG, VMH, KEGG or MetaCyc, so a group may be only a fragment of its pathway.

- L-2-Amino-3-oxobutanoate + CoA → Acetyl-CoA + Glycine in the cytosol. Glycine C acetyltransferase  irreversible (EC 2.3.1.37), encoded by WP_013264183.1.
- L-Allo-threonine → Acetaldehyde + Glycine in the cytosol. L-allo-Threonine Aldolase (EC 4.1.2.5), encoded by WP_025838876.1.
- L-Threonine → Acetaldehyde + Glycine in the cytosol. Threonine aldolase (EC 4.1.2.5), encoded by WP_025838876.1.